Glyoxylate and dicarboxylate metabolism - Gemmata sp. SH-PL17
KEGG pathway ges00630
Organism: Gemmata sp. SH-PL17 (Prokaryotes > Bacteria > Planctomycetota > Gemmata)
Projected from a reference pathway through KEGG orthologs, so not all of it need apply to this organism.
Class: Metabolism > Carbohydrate metabolism

## Glyoxylate cycle (module M00012, partly present)
(1) Acetyl-CoA + Oxaloacetate <=> Citrate. Citrate + CoA <=> Acetyl-CoA + H2O + Oxaloacetate (R00351, EC 2.3.3.1, 2.3.3.5). Catalysed by citrate synthase: gltA (VT84_21820).
(2) Citrate <=> cis-Aconitate. Citrate <=> cis-Aconitate + H2O (R01325, EC 4.2.1.3). Catalysed by aconitate hydratase: acnA (VT84_27330).
(3) cis-Aconitate <=> Isocitrate. Isocitrate <=> cis-Aconitate + H2O (R01900, EC 4.2.1.3). Catalysed by aconitate hydratase: acnA.
(4) Isocitrate => Glyoxylate. Reaction R00479. No gene is listed for this step.
(5) Acetyl-CoA + Glyoxylate => (S)-Malate. Reaction R00472 or R00473 then R10612. No gene is listed for this step.
(6) (S)-Malate <=> Oxaloacetate. (S)-Malate + NAD+ <=> Oxaloacetate + NADH + H+ (R00342, EC 1.1.1.37). Catalysed by malate dehydrogenase: mdh (VT84_10750).

## Further reactions
Acetyl-CoA => Acetoacetyl-CoA. 2 Acetyl-CoA <=> CoA + Acetoacetyl-CoA (R00238, EC 2.3.1.9). Catalysed by acetyl-CoA C-acetyltransferase: thlA (VT84_29765).
(R)-3-Hydroxybutanoyl-CoA => Crotonoyl-CoA. (R)-3-Hydroxybutanoyl-CoA <=> Crotonoyl-CoA + H2O (R03027, EC 4.2.1.55). Catalysed by 3-hydroxybutyryl-CoA dehydratase: paaZ_1 (VT84_09910), paaZ_2 (VT84_34445).
2-Phosphoglycolate => Glycolate. 2-Phosphoglycolate + H2O <=> Glycolate + Orthophosphate (R01334, EC 3.1.3.18). Catalysed by phosphoglycolate phosphatase: ppaX_2 (VT84_36150), gph_2 (VT84_30855).
Glycolate + Oxygen <=> Glyoxylate + Hydrogen peroxide (R00475, EC 1.1.3.15). Catalysed by glycolate dehydrogenase FAD-linked subunit: VT84_21165; glycolate dehydrogenase FAD-binding subunit: VT84_21150; glycolate dehydrogenase iron-sulfur subunit: lutA (VT84_21140).
Hydrogen peroxide => Oxygen. 2 Hydrogen peroxide <=> Oxygen + 2 H2O (R00009, EC 1.11.1.6). Catalysed by catalase: katE (VT84_02970), VT84_26975, katB (VT84_28470).
Glyoxylate + L-Glutamate => 2-Oxoglutarate + Glycine. Glycine + 2-Oxoglutarate <=> Glyoxylate + L-Glutamate (R00372, EC 2.6.1.44). Catalysed by alanine-glyoxylate transaminase / serine-glyoxylate transaminase / serine-pyruvate transaminase: pucG (VT84_16000).
Glyoxylate => Glycine. L-Alanine + Glyoxylate <=> Pyruvate + Glycine (R00369, EC 2.6.1.44). Catalysed by alanine-glyoxylate transaminase / serine-glyoxylate transaminase / serine-pyruvate transaminase: pucG.
Glycine => L-Serine. 5,10-Methylenetetrahydrofolate + Glycine + H2O <=> Tetrahydrofolate + L-Serine (R00945, EC 2.1.2.1). Catalysed by glycine hydroxymethyltransferase: glyA (VT84_26920).
L-Serine + Glyoxylate <=> Hydroxypyruvate + Glycine (R00588, EC 2.6.1.45). Catalysed by alanine-glyoxylate transaminase / serine-glyoxylate transaminase / serine-pyruvate transaminase: pucG.
Hydroxypyruvate => D-Glycerate. D-Glycerate + NAD+ <=> Hydroxypyruvate + NADH + H+ (R01388, EC 1.1.1.26). Catalysed by glyoxylate reductase: ghrB (VT84_00170).
Glycine => Ammonia. Glycine + Tetrahydrofolate + NAD+ <=> 5,10-Methylenetetrahydrofolate + Ammonia + CO2 + NADH + H+ (R01221, EC 1.4.1.27). Catalysed by glycine cleavage system P protein (glycine dehydrogenase) subunit 1: gcvPA (VT84_25720); glycine cleavage system P protein (glycine dehydrogenase) subunit 2: gcvPB (VT84_25705); dihydrolipoyl dehydrogenase: lpdG (VT84_00930), lpdA (VT84_29270); glycine cleavage system T protein (aminomethyltransferase): gcvT_2 (VT84_25730); glycine cleavage system H protein: gcvH_1 (VT84_20560), gcvH_2 (VT84_25725).
Oxalate => Formate. Oxalate <=> Formate + CO2 (R00522, EC 4.1.1.2). Catalysed by oxalate decarboxylase: oxdD (VT84_11365).
Formate <=> CO2. Formate + NAD+ <=> H+ + CO2 + NADH (R00519, EC 1.17.1.9). Catalysed by formate dehydrogenase major subunit: fdnG_1 (VT84_12195), fdhA (VT84_12200); formate dehydrogenase iron-sulfur subunit: fdnH (VT84_12190); formate dehydrogenase beta subunit: nqo1_1 (VT84_08365).
Glycolate => Glyoxylate. Glycolate + Acceptor <=> Glyoxylate + Reduced acceptor (R00476, EC 1.1.99.14). Catalysed by glycolate dehydrogenase FAD-linked subunit: VT84_21165; glycolate dehydrogenase FAD-binding subunit: VT84_21150; glycolate dehydrogenase iron-sulfur subunit: lutA.
Glycolate <=> Glyoxylate. Glycolate + NAD+ <=> Glyoxylate + NADH + H+ (R00717, EC 1.1.1.26). Catalysed by glyoxylate reductase: ghrB.
L-Glutamate => L-Glutamine. ATP + L-Glutamate + Ammonia <=> ADP + Orthophosphate + L-Glutamine (R00253, EC 6.3.1.2). Catalysed by glutamine synthetase: glnA_1 (VT84_01335), glnA_2 (VT84_34185).
L-Glutamine + 2-Oxoglutarate => L-Glutamate. 2 L-Glutamate + 2 Oxidized ferredoxin <=> L-Glutamine + 2-Oxoglutarate + 2 Reduced ferredoxin + 2 H+ (R00021, EC 1.4.7.1). Catalysed by glutamate synthase (ferredoxin): gltS (VT84_11790), gltB_1 (VT84_13245).
Hydroxypyruvate <=> 2-Hydroxy-3-oxopropanoate (R01394, EC 5.3.1.22). Catalysed by hydroxypyruvate isomerase: hyi_2 (VT84_35155).
D-Glycerate => 2-Phospho-D-glycerate. D-Glycerate + ATP <=> 2-Phospho-D-glycerate + ADP (R08572, EC 2.7.1.165). Catalysed by glycerate 2-kinase: ttuD (VT84_10365).
Acetate => Acetyl-CoA. ATP + Acetate + CoA <=> AMP + Diphosphate + Acetyl-CoA (R00235, EC 6.2.1.1). Catalysed by acetyl-CoA synthetase: acsA (VT84_23145).
4-Hydroxy-2-oxoglutarate <=> Pyruvate + Glyoxylate (R00470, EC 4.1.3.42). Catalysed by 2-dehydro-3-deoxyphosphogluconate aldolase / (4S)-4-hydroxy-2-oxoglutarate aldolase: kdgA (VT84_27000).
N-Formylderivatives => Formate. 10-Formyltetrahydrofolate + H2O <=> Formate + Tetrahydrofolate (R00944, EC 3.5.1.10). Catalysed by formyltetrahydrofolate deformylase: purU (VT84_20115).
meso-Tartaric acid <=> 2-Hydroxy-3-oxosuccinate. meso-Tartaric acid + NAD+ <=> 2-Hydroxy-3-oxosuccinate + NADH + H+ (R02545, EC 1.1.1.93). Catalysed by tartrate dehydrogenase/decarboxylase / D-malate dehydrogenase: dmlA (VT84_38065).
(R,R)-Tartaric acid <=> 2-Hydroxy-3-oxosuccinate. (R,R)-Tartaric acid + NAD+ <=> 2-Hydroxy-3-oxosuccinate + NADH + H+ (R06180, EC 1.1.1.93). Catalysed by tartrate dehydrogenase/decarboxylase / D-malate dehydrogenase: dmlA.

## Modules complete in this genome
Glycine cleavage system (M00621)
